EMBL GEMs Bordetella petrii DSM 12804: Lysine biosynthesis
Organism: Bordetella petrii DSM 12804
3 reactions and 2 genes.
The model file names no subsystems; reactions are grouped by the subsystem or pathway that their identifiers have in BiGG, VMH, KEGG or MetaCyc, so a group may be only a fragment of its pathway.

reaction | equation | compartment | EC | gene rule | PMID
L-2,3,4,5-tetrahydrodipicolinate N2-acetyltransferase | Acetyl-CoA + H2O + 2,3,4,5-Tetrahydrodipicolinate -> CoA + N-Acetyl-L-2-amino-6-oxopimelate | cytosol | 2.3.1.89 | WP_012251640.1 | -
E N-acetyl-L,L-diaminopimelate aminotransferase | L-Glutamate + N-Acetyl-L-2-amino-6-oxopimelate <-> 2-Oxoglutarate + N6-Acetyl-LL-2,6-diaminoheptanedioate | cytosol | 2.6.1.- | WP_012247071.1 | -
N-acetyl-L,L-diaminopimelate deacetylase | H2O + N6-Acetyl-LL-2,6-diaminoheptanedioate <-> LL-2,6-Diaminoheptanedioate + Acetate | cytosol | 3.5.1.47 | - | -